A KEGG organism pathway
Organism: Nitrosomonas communis (Prokaryotes > Bacteria > Betaproteobacteria > Nitrosomonas)
Genes are placed on KEGG's reference pathway by orthology. The organism may not use every step.

## Reactions
Palmitoyl-CoA => Hexadecanoic acid. Palmitoyl-CoA + H2O <=> CoA + Hexadecanoic acid (R01274, EC 3.1.2.2, 3.1.2.-). Catalysed by acyl-CoA thioesterase I: AAW31_13650; acyl-CoA thioesterase: AAW31_03910.
Stearoyl-CoA => Oleoyl-CoA. Stearoyl-CoA + 2 Ferrocytochrome b5 + Oxygen + 2 H+ <=> Oleoyl-CoA + 2 Ferricytochrome b5 + 2 H2O (R02222, EC 1.14.19.1). Catalysed by stearoyl-CoA desaturase (Delta-9 desaturase): AAW31_14990.
Palmitoyl-CoA => Palmitoleoyl-CoA. Palmitoyl-CoA + 2 Ferrocytochrome b5 + Oxygen + 2 H+ <=> Palmitoleoyl-CoA + 2 Ferricytochrome b5 + 2 H2O (R12173, EC 1.14.19.1). Catalysed by stearoyl-CoA desaturase (Delta-9 desaturase): AAW31_14990.

The pathway described above: Biosynthesis of unsaturated fatty acids - Nitrosomonas communis
KEGG pathway nco01040
Class: Metabolism > Lipid metabolism
